Phenylacetate degradation in Geobacillus genomosp. 3

Class: Aromatic compound metabolism. Proteins placed by automatic annotation (unreviewed entries).

Member: phenylacetate--CoA ligase (EC 6.2.1.30). Genes: M493_10475 (S6A2M1)
  2-phenylacetate + ATP + CoA = phenylacetyl-CoA + AMP + diphosphate [RHEA:20956]
